Organism: Branchiostoma lanceolatum. Proteins placed by automatic annotation (unreviewed entries).

Sub-pathway: phosphatidylcholine from phosphocholine
Step 1 of 2: choline-phosphate cytidylyltransferase (EC 2.7.7.15). Genes: PCYT1A (BLAG_LOCUS7915, A0A8J9Z149)
  phosphocholine + CTP + H(+) = CDP-choline + diphosphate [RHEA:18997]

Not placed at a step:
Member: phosphatidylethanolamine N-methyltransferase (EC 2.1.1.17); phosphatidyl-N-methylethanolamine N-methyltransferase (EC 2.1.1.71). Genes: PEMT (BLAG_LOCUS2326, A0A8J9YQH8)
  a 1,2-diacyl-sn-glycero-3-phosphoethanolamine + S-adenosyl-L-methionine = a 1,2-diacyl-sn-glycero-3-phospho-N-methylethanolamine + S-adenosyl-L-homocysteine + H(+) [RHEA:11164]
  a 1,2-diacyl-sn-glycero-3-phospho-N,N-dimethylethanolamine + S-adenosyl-L-methionine = a 1,2-diacyl-sn-glycero-3-phosphocholine + S-adenosyl-L-homocysteine + H(+) [RHEA:32739]
  a 1,2-diacyl-sn-glycero-3-phospho-N-methylethanolamine + S-adenosyl-L-methionine = a 1,2-diacyl-sn-glycero-3-phospho-N,N-dimethylethanolamine + S-adenosyl-L-homocysteine + H(+) [RHEA:32735]
  1-hexadecanoyl-2-(4Z,7Z,10Z,13Z,16Z,19Z-docosahexaenoyl)-sn-glycero-3-phospho-N-methylethanolamine + S-adenosyl-L-methionine = 1-hexadecanoyl-2-(4Z,7Z,10Z,13Z,16Z,19Z-docosahexaenoyl)-sn-glycero-3-phospho-N,N-dimethylethanolamine + S-adenosyl-L-homocysteine + H(+) [RHEA:70767]
  1,2-di-(9Z,12Z,15Z-octadecatrienoyl)-sn-glycero-3-phospho-N,N-dimethylethanolamine + S-adenosyl-L-methionine = 1,2-di-(9Z,12Z,15Z-octadecatrienoyl)-sn-glycero-3-phosphocholine + S-adenosyl-L-homocysteine + H(+) [RHEA:70759]
  1-hexadecanoyl-2-(4Z,7Z,10Z,13Z,16Z,19Z-docosahexaenoyl)-sn-glycero-3-phosphoethanolamine + S-adenosyl-L-methionine = 1-hexadecanoyl-2-(4Z,7Z,10Z,13Z,16Z,19Z-docosahexaenoyl)-sn-glycero-3-phospho-N-methylethanolamine + S-adenosyl-L-homocysteine + H(+) [RHEA:70763]
  1,2-di-(9Z,12Z-octadecadienoyl)-sn-glycero-3-phosphoethanolamine + S-adenosyl-L-methionine = 1,2-di-(9Z,12Z-octadecadienoyl)-sn-glycero-3-phospho-N-methylethanolamine + S-adenosyl-L-homocysteine + H(+) [RHEA:70739]
  1,2-di-(9Z,12Z-octadecadienoyl)-sn-glycero-3-phospho-N,N-dimethylethanolamine + S-adenosyl-L-methionine = 1,2-di-(9Z,12Z-octadecadienoyl)-sn-glycero-3-phosphocholine + S-adenosyl-L-homocysteine + H(+) [RHEA:70747]
  1,2-di-(9Z-octadecenoyl)-sn-glycero-3-phospho-N,N-dimethylethanolamine + S-adenosyl-L-methionine = 1,2-di-(9Z-octadecenoyl)-sn-glycero-3-phosphocholine + S-adenosyl-L-homocysteine + H(+) [RHEA:70623]
  1,2-di-(9Z,12Z,15Z-octadecatrienoyl)-sn-glycero-3-phospho-N-methylethanolamine + S-adenosyl-L-methionine = 1,2-di-(9Z,12Z,15Z-octadecatrienoyl)-sn-glycero-3-phospho-N,N-dimethylethanolamine + S-adenosyl-L-homocysteine + H(+) [RHEA:70755]
  1,2-di-(9Z,12Z-octadecadienoyl)-sn-glycero-3-phospho-N-methylethanolamine + S-adenosyl-L-methionine = 1,2-di-(9Z,12Z-octadecadienoyl)-sn-glycero-3-phospho-N,N-dimethylethanolamine + S-adenosyl-L-homocysteine + H(+) [RHEA:70743]
  1-hexadecanoyl-2-(4Z,7Z,10Z,13Z,16Z,19Z-docosahexaenoyl)-sn-glycero-3-phospho-N,N-dimethylethanolamine + S-adenosyl-L-methionine = 1-hexadecanoyl-2-(4Z,7Z,10Z,13Z,16Z,19Z-docosahexaenoyl)-sn-glycero-3-phosphocholine + S-adenosyl-L-homocysteine + H(+) [RHEA:70771]
  1,2-di-(9Z-octadecenoyl)-sn-glycero-3-phosphoethanolamine + S-adenosyl-L-methionine = 1,2-di-(9Z-octadecenoyl)-sn-glycero-3-phospho-N-methylethanolamine + S-adenosyl-L-homocysteine + H(+) [RHEA:70619]
  1,2-di-(9Z,12Z,15Z-octadecatrienoyl)-sn-glycero-3-phosphoethanolamine + S-adenosyl-L-methionine = 1,2-di-(9Z,12Z,15Z-octadecatrienoyl)-sn-glycero-3-phospho-N-methylethanolamine + S-adenosyl-L-homocysteine + H(+) [RHEA:70751]
  1,2-di-(9Z-octadecenoyl)-sn-glycero-3-phospho-N-methylethanolamine + S-adenosyl-L-methionine = 1,2-di-(9Z-octadecenoyl)-sn-glycero-3-phospho-N,N-dimethylethanolamine + S-adenosyl-L-homocysteine + H(+) [RHEA:46112]
Other members. Genes: PEMT (BLAG_LOCUS1369, A0A8J9W3R5)

Pathway: phosphatidylcholine biosynthesis (phospholipid metabolism) in Branchiostoma lanceolatum.
